Organism: Homo sapiens
Evidence: text mining, prediction, high-throughput screens or automatic expansion of pathway diagrams; not curated as such by hand

Text-mined or predicted regulation:
- Transcription factors without a cited paper, each regulates transcription of [this gene product]: E2F1, MYC [RegNetwork, TRED, DoRothEA confidence D]; E2F4, PRDM14, ZNF263 [PAZAR, DoRothEA confidence D]

Target: NDUFV1
Identifier: P49821
Protein name: NADH dehydrogenase [ubiquinone] flavoprotein 1, mitochondrial